Chorismate biosynthesis in Jiangella alkaliphila

Class: Metabolic intermediate biosynthesis. Proteins placed by automatic annotation (unreviewed entries).

Sub-pathway: chorismate from D-erythrose 4-phosphate and phosphoenolpyruvate
Step 1 of 7: 3-deoxy-7-phosphoheptulonate synthase (EC 2.5.1.54). Genes: SAMN04488563_2843 (A0A1H2JLL2), SAMN04488563_3650 (A0A1H2KBS6)
  D-erythrose 4-phosphate + phosphoenolpyruvate + H2O = 7-phospho-2-dehydro-3-deoxy-D-arabino-heptonate + phosphate [RHEA:14717]
Step 2 of 7: 3-dehydroquinate synthase (EC 4.2.3.4). Genes: aroB (SAMN04488563_4757, A0A1H2L127)
  7-phospho-2-dehydro-3-deoxy-D-arabino-heptonate = 3-dehydroquinate + phosphate [RHEA:21968]
Step 3 of 7: 3-dehydroquinate dehydratase (EC 4.2.1.10). Genes: aroQ (SAMN04488563_4753, A0A1H2L1R3)
  3-dehydroquinate = 3-dehydroshikimate + H2O [RHEA:21096]
Step 5 of 7: shikimate kinase (EC 2.7.1.71). Genes: aroK (SAMN04488563_4758, A0A1H2L0B9)
  shikimate + ATP = 3-phosphoshikimate + ADP + H(+) [RHEA:13121]
Step 6 of 7: 3-phosphoshikimate 1-carboxyvinyltransferase (EC 2.5.1.19). Genes: aroA (SAMN04488563_2699, A0A1H2JGZ1)
  3-phosphoshikimate + phosphoenolpyruvate = 5-O-(1-carboxyvinyl)-3-phosphoshikimate + phosphate [RHEA:21256]
Step 7 of 7: chorismate synthase (EC 4.2.3.5). Genes: aroC (SAMN04488563_4759, A0A1H2L135)
  5-O-(1-carboxyvinyl)-3-phosphoshikimate = chorismate + phosphate [RHEA:21020]
